L-tyrosine biosynthesis in Fontibacillus phaseoli

Class: Amino-acid biosynthesis. Proteins placed by automatic annotation (unreviewed entries).

Sub-pathway: (4-hydroxyphenyl)pyruvate from prephenate (NAD(+) route)
Step 1 of 1: prephenate dehydrogenase (EC 1.3.1.12). Genes: DFP94_101867 (A0A369BNT7)
  prephenate + NAD(+) = 3-(4-hydroxyphenyl)pyruvate + CO2 + NADH [RHEA:13869]
